Polyunsaturated fatty acid biosynthesis in Betta splendens

Class: Lipid metabolism. Proteins placed by automatic annotation (unreviewed entries).

Member: very-long-chain 3-oxoacyl-CoA synthase (EC 2.3.1.199). Genes: elovl5 (A0A6P7KJL2)
  a very-long-chain acyl-CoA + malonyl-CoA + H(+) = a very-long-chain 3-oxoacyl-CoA + CO2 + CoA [RHEA:32727]
  (5Z,8Z,11Z,14Z)-eicosatetraenoyl-CoA + malonyl-CoA + H(+) = (7Z,10Z,13Z,16Z)-3-oxodocosatetraenoyl-CoA + CO2 + CoA [RHEA:36475]
  (9Z,12Z,15Z)-octadecatrienoyl-CoA + malonyl-CoA + H(+) = (11Z,14Z,17Z)-3-oxoeicosatrienoyl-CoA + CO2 + CoA [RHEA:36523]
  (9Z,12Z)-octadecadienoyl-CoA + malonyl-CoA + H(+) = (11Z,14Z)-3-oxoicosa-11,14-dienoyl-CoA + CO2 + CoA [RHEA:36503]
  (9Z)-octadecenoyl-CoA + malonyl-CoA + H(+) = 3-oxo-(11Z)-eicosenoyl-CoA + CO2 + CoA [RHEA:36511]
  (9Z)-hexadecenoyl-CoA + malonyl-CoA + H(+) = 3-oxo-(11Z)-octadecenoyl-CoA + CO2 + CoA [RHEA:39675]
  (6Z,9Z,12Z,15Z)-octadecatetraenoyl-CoA + malonyl-CoA + H(+) = 3-oxo-(8Z,11Z,14Z,17Z)-eicosatetraenoyl-CoA + CO2 + CoA [RHEA:35391]
  (11Z)-octadecenoyl-CoA + malonyl-CoA + H(+) = 3-oxo-(13Z)-eicosenoyl-CoA + CO2 + CoA [RHEA:39679]
  (6Z,9Z,12Z)-octadecatrienoyl-CoA + malonyl-CoA + H(+) = 3-oxo-(8Z,11Z,14Z)-eicosatrienoyl-CoA + CO2 + CoA [RHEA:35379]
Other members. Genes: fads2 (A0A6P7MNQ7)
